3-deoxy-D-manno-octulosonate biosynthesis in Flavobacterium subsaxonicum WB 4.1-42 = DSM 21790

Class: Carbohydrate biosynthesis. Proteins placed by automatic annotation (unreviewed entries).

Sub-pathway: 3-deoxy-D-manno-octulosonate from D-ribulose 5-phosphate
Step 2 of 3: 3-deoxy-8-phosphooctulonate synthase (EC 2.5.1.55). Genes: Q766_07130 (A0A0A2MM66)
  D-arabinose 5-phosphate + phosphoenolpyruvate + H2O = 3-deoxy-alpha-D-manno-2-octulosonate-8-phosphate + phosphate [RHEA:14053]
